Terpenoid backbone biosynthesis - Pseudomonas plecoglossicida
KEGG pathway ppj00900
Organism: Pseudomonas plecoglossicida (Prokaryotes > Bacteria > other Gammaproteobacteria > Pseudomonas)
Derived from the reference map by orthology, which does not show that the pathway is active here.
Class: Metabolism > Metabolism of terpenoids and polyketides

C5 isoprenoid biosynthesis, non-mevalonate pathway (module M00096, partly present)
Step 1: D-Glyceraldehyde 3-phosphate + Pyruvate <=> 1-Deoxy-D-xylulose 5-phosphate. Pyruvate + D-Glyceraldehyde 3-phosphate <=> 1-Deoxy-D-xylulose 5-phosphate + CO2 (R05636, EC 2.2.1.7). Catalysed by 1-deoxy-D-xylulose-5-phosphate synthase: RK21_04488.
Step 2: 1-Deoxy-D-xylulose 5-phosphate => 2-C-Methyl-D-erythritol 4-phosphate. 2-C-Methyl-D-erythritol 4-phosphate + NADP+ <=> 1-Deoxy-D-xylulose 5-phosphate + NADPH + H+ (R05688, EC 1.1.1.267). Catalysed by 1-deoxy-D-xylulose-5-phosphate reductoisomerase: RK21_03806.
Step 3: 2-C-Methyl-D-erythritol 4-phosphate => 4-(Cytidine 5'-diphospho)-2-C-methyl-D-erythritol. 2-C-Methyl-D-erythritol 4-phosphate + CTP <=> 4-(Cytidine 5'-diphospho)-2-C-methyl-D-erythritol + Diphosphate (R05633, EC 2.7.7.60). Catalysed by 2-C-methyl-D-erythritol 4-phosphate cytidylyltransferase: RK21_03789.
Step 4: 4-(Cytidine 5'-diphospho)-2-C-methyl-D-erythritol => 2-Phospho-4-(cytidine 5'-diphospho)-2-C-methyl-D-erythritol. 4-(Cytidine 5'-diphospho)-2-C-methyl-D-erythritol + ATP <=> 2-Phospho-4-(cytidine 5'-diphospho)-2-C-methyl-D-erythritol + ADP (R05634, EC 2.7.1.148). Catalysed by 4-diphosphocytidyl-2-C-methyl-D-erythritol kinase: RK21_04221.
Step 5: 2-Phospho-4-(cytidine 5'-diphospho)-2-C-methyl-D-erythritol => 2-C-Methyl-D-erythritol 2,4-cyclodiphosphate. 2-Phospho-4-(cytidine 5'-diphospho)-2-C-methyl-D-erythritol <=> 2-C-Methyl-D-erythritol 2,4-cyclodiphosphate + CMP (R05637, EC 4.6.1.12). Catalysed by 2-C-methyl-D-erythritol 2,4-cyclodiphosphate synthase: RK21_03785.
Step 6: 2-C-Methyl-D-erythritol 2,4-cyclodiphosphate => 1-Hydroxy-2-methyl-2-butenyl 4-diphosphate. 2-C-Methyl-D-erythritol 2,4-cyclodiphosphate + 2 Reduced ferredoxin <=> 1-Hydroxy-2-methyl-2-butenyl 4-diphosphate + H2O + 2 Oxidized ferredoxin (R08689, EC 1.17.7.1). Catalysed by (E)-4-hydroxy-3-methylbut-2-enyl-diphosphate synthase: RK21_04083. Alternatively: 1-Hydroxy-2-methyl-2-butenyl 4-diphosphate + H2O + Oxidized flavodoxin <=> 2-C-Methyl-D-erythritol 2,4-cyclodiphosphate + Reduced flavodoxin (R10859, EC 1.17.7.3). Catalysed by (E)-4-hydroxy-3-methylbut-2-enyl-diphosphate synthase: RK21_04083.
Step 7: 1-Hydroxy-2-methyl-2-butenyl 4-diphosphate => Isopentenyl diphosphate. 1-Hydroxy-2-methyl-2-butenyl 4-diphosphate + 2 Reduced ferredoxin + 2 H+ <=> Isopentenyl diphosphate + 2 Oxidized ferredoxin + H2O (R05884, EC 1.17.7.4). Catalysed by 4-hydroxy-3-methylbut-2-en-1-yl diphosphate reductase: RK21_04395.
Step 8: Isopentenyl diphosphate <=> Dimethylallyl diphosphate. Reaction R01123. No gene is listed for this step.

C10-C20 isoprenoid biosynthesis, bacteria (module M00364, partly present)
Step 1: Dimethylallyl diphosphate + Isopentenyl diphosphate => Geranyl diphosphate. Dimethylallyl diphosphate + Isopentenyl diphosphate <=> Diphosphate + Geranyl diphosphate (R01658, EC 2.5.1.1). Catalysed by geranylgeranyl diphosphate synthase, type II: RK21_04487.
Step 2: Geranyl diphosphate + Isopentenyl diphosphate => trans,trans-Farnesyl diphosphate. Geranyl diphosphate + Isopentenyl diphosphate <=> Diphosphate + trans,trans-Farnesyl diphosphate (R02003, EC 2.5.1.10). Catalysed by geranylgeranyl diphosphate synthase, type II: RK21_04487.
Step 3: trans,trans-Farnesyl diphosphate + Isopentenyl diphosphate => Geranylgeranyl diphosphate. trans,trans-Farnesyl diphosphate + Isopentenyl diphosphate <=> Diphosphate + Geranylgeranyl diphosphate (R02061, EC 2.5.1.29). Catalysed by geranylgeranyl diphosphate synthase, type II: RK21_04487.

Further reactions
* Acetyl-CoA <=> Acetoacetyl-CoA. 2 Acetyl-CoA <=> CoA + Acetoacetyl-CoA (R00238, EC 2.3.1.9). Catalysed by acetyl-CoA C-acetyltransferase: RK21_04420, RK21_00052, RK21_01413, RK21_03372, RK21_03210.
* trans-Anhydromevalonate 5-phosphate => Isopentenyl phosphate. trans-Anhydromevalonate 5-phosphate <=> Isopentenyl phosphate + CO2 (R12895, EC 4.1.1.126). Catalysed by flavin prenyltransferase: RK21_04462.
* 1-Hydroxy-2-methyl-2-butenyl 4-diphosphate => Dimethylallyl diphosphate. Dimethylallyl diphosphate + 2 Oxidized ferredoxin + H2O <=> 1-Hydroxy-2-methyl-2-butenyl 4-diphosphate + 2 Reduced ferredoxin + 2 H+ (R08210, EC 1.17.7.4). Catalysed by 4-hydroxy-3-methylbut-2-en-1-yl diphosphate reductase: RK21_04395.
* trans,trans-Farnesyl diphosphate => di-trans,poly-cis-Undecaprenyl diphosphate. trans,trans-Farnesyl diphosphate + 8 Isopentenyl diphosphate <=> di-trans,poly-cis-Undecaprenyl diphosphate + 8 Diphosphate (R06447, EC 2.5.1.31). Catalysed by undecaprenyl diphosphate synthase: RK21_03808.
* trans,trans-Farnesyl diphosphate => all-trans-Octaprenyl diphosphate. trans,trans-Farnesyl diphosphate + 5 Isopentenyl diphosphate <=> all-trans-Octaprenyl diphosphate + 5 Diphosphate (R09248, EC 2.5.1.90). Catalysed by octaprenyl-diphosphate synthase: RK21_04327.
